# Glycine, serine and threonine metabolism - Photorhabdus akhurstii
KEGG pathway pakh00260
Organism: Photorhabdus akhurstii (Prokaryotes > Bacteria > Enterobacteria > Photorhabdus)
Derived from the reference map by orthology, which does not show that the pathway is active here.
Class: Metabolism > Amino acid metabolism

[Threonine biosynthesis, aspartate => homoserine => threonine (module M00018, complete in this genome)]
1. L-Aspartate => 4-Phospho-L-aspartate. ATP + L-Aspartate <=> ADP + 4-Phospho-L-aspartate (R00480, EC 2.7.2.4). Catalysed by aspartate kinase: B0X70_02485; bifunctional aspartokinase / homoserine dehydrogenase 1: B0X70_03340; bifunctional aspartokinase / homoserine dehydrogenase 2: metL (B0X70_24115).
2. 4-Phospho-L-aspartate => L-Aspartate 4-semialdehyde. L-Aspartate 4-semialdehyde + Orthophosphate + NADP+ <=> 4-Phospho-L-aspartate + NADPH + H+ (R02291, EC 1.2.1.11). Catalysed by aspartate-semialdehyde dehydrogenase: B0X70_00040.
3. L-Aspartate 4-semialdehyde <=> L-Homoserine. L-Homoserine + NAD+ <=> L-Aspartate 4-semialdehyde + NADH + H+ (R01773, EC 1.1.1.3). Catalysed by bifunctional aspartokinase / homoserine dehydrogenase 1: B0X70_03340; bifunctional aspartokinase / homoserine dehydrogenase 2: metL. Alternatively: L-Homoserine + NADP+ <=> L-Aspartate 4-semialdehyde + NADPH + H+ (R01775, EC 1.1.1.3). Catalysed by bifunctional aspartokinase / homoserine dehydrogenase 1: B0X70_03340; bifunctional aspartokinase / homoserine dehydrogenase 2: metL.
4. L-Homoserine => O-Phospho-L-homoserine. ATP + L-Homoserine <=> ADP + O-Phospho-L-homoserine (R01771, EC 2.7.1.39). Catalysed by homoserine kinase: B0X70_03345.
5. O-Phospho-L-homoserine => L-Threonine. O-Phospho-L-homoserine + H2O <=> L-Threonine + Orthophosphate (R01466, EC 4.2.3.1). Catalysed by threonine synthase: B0X70_03350.

[Serine biosynthesis, glycerate-3P => serine (module M00020, complete in this genome)]
1. 3-Phospho-D-glycerate <=> 3-Phosphonooxypyruvate. 3-Phospho-D-glycerate + NAD+ <=> 3-Phosphonooxypyruvate + NADH + H+ (R01513, EC 1.1.1.95). Catalysed by D-3-phosphoglycerate dehydrogenase / 2-oxoglutarate reductase: B0X70_18190.
2. 3-Phosphonooxypyruvate <=> O-Phospho-L-serine. O-Phospho-L-serine + 2-Oxoglutarate <=> 3-Phosphonooxypyruvate + L-Glutamate (R04173, EC 2.6.1.52). Catalysed by phosphoserine aminotransferase: B0X70_08425.
3. O-Phospho-L-serine => L-Serine. O-Phospho-L-serine + H2O <=> L-Serine + Orthophosphate (R00582, EC 3.1.3.3). Catalysed by phosphoserine phosphatase: B0X70_03280, B0X70_16515.

[Glycine cleavage system (module M00621, complete in this genome)]
1. Glycine + Lipoylprotein <=> [Protein]-S8-aminomethyldihydrolipoyllysine + CO2 (R03425, EC 1.4.4.2). Catalysed by glycine cleavage system P protein (glycine dehydrogenase): B0X70_18140.
2. [Protein]-S8-aminomethyldihydrolipoyllysine + Tetrahydrofolate <=> Dihydrolipoylprotein + 5,10-Methylenetetrahydrofolate + Ammonia (R04125, EC 2.1.2.10). Catalysed by glycine cleavage system T protein (aminomethyltransferase): B0X70_18150.
3. Dihydrolipoylprotein => Lipoylprotein. Dihydrolipoylprotein + NAD+ <=> Lipoylprotein + NADH + H+ (R03815, EC 1.8.1.4). Catalysed by dihydrolipoyl dehydrogenase: B0X70_18245.
4. From the substrate of step 2: Glycine + Tetrahydrofolate => Ammonia + 5,10-Methylenetetrahydrofolate. Glycine + Tetrahydrofolate + NAD+ <=> 5,10-Methylenetetrahydrofolate + Ammonia + CO2 + NADH + H+ (R01221, EC 1.4.1.27). Catalysed by glycine cleavage system P protein (glycine dehydrogenase): B0X70_18140; dihydrolipoyl dehydrogenase: B0X70_18245; glycine cleavage system T protein (aminomethyltransferase): B0X70_18150; glycine cleavage system H protein: B0X70_18145.

[Cysteine biosynthesis, homocysteine + serine => cysteine (module M00338, complete in this genome)]
1. L-Serine + L-Homocysteine => L-Cystathionine. L-Serine + L-Homocysteine <=> L-Cystathionine + H2O (R01290, EC 4.2.1.22). Catalysed by cystathionine beta-synthase: B0X70_03150.
2. L-Cystathionine <=> L-Cysteine. L-Cystathionine + H2O <=> L-Cysteine + Ammonia + 2-Oxobutanoate (R01001, EC 4.4.1.1). Catalysed by cystathionine gamma-lyase: B0X70_03145.

[Further reactions]
  L-Aspartate 4-semialdehyde => L-2,4-Diaminobutanoate. L-Glutamate + L-Aspartate 4-semialdehyde <=> 2-Oxoglutarate + L-2,4-Diaminobutanoate (R06977, EC 2.6.1.76). Catalysed by diaminobutyrate-2-oxoglutarate transaminase: B0X70_13435.
  Glycine <=> L-Serine. 5,10-Methylenetetrahydrofolate + Glycine + H2O <=> Tetrahydrofolate + L-Serine (R00945, EC 2.1.2.1). Catalysed by glycine hydroxymethyltransferase: B0X70_16960, glyA (B0X70_21310).
  L-Serine => Pyruvate. L-Serine <=> Pyruvate + Ammonia (R00220, EC 4.3.1.19). Catalysed by threonine dehydratase: B0X70_23660.
  Betaine aldehyde => Betaine. Betaine aldehyde + NAD+ + H2O <=> Betaine + NADH + 2 H+ (R02565, EC 1.2.1.8). Catalysed by betaine-aldehyde dehydrogenase: B0X70_12080.
  Betaine aldehyde => Betaine. Betaine aldehyde + NADP+ + H2O <=> Betaine + NADPH + 2 H+ (R02566, EC 1.2.1.8). Catalysed by betaine-aldehyde dehydrogenase: B0X70_12080.
  Glycine <=> L-2-Amino-3-oxobutanoic acid. Acetyl-CoA + Glycine <=> CoA + L-2-Amino-3-oxobutanoic acid (R00371, EC 2.3.1.29). Catalysed by glycine C-acetyltransferase: B0X70_24770.
  Glycine => Guanidinoacetate. L-Arginine + Glycine <=> L-Ornithine + Guanidinoacetate (R00565, EC 2.1.4.1). Catalysed by glycine amidinotransferase: B0X70_00665.
  L-Threonine => 2-Oxobutanoate. L-Threonine <=> 2-Oxobutanoate + Ammonia (R00996, EC 4.3.1.19). Catalysed by threonine dehydratase: B0X70_23660.
  L-Threonine => L-2-Amino-3-oxobutanoic acid. L-Threonine + NAD+ <=> L-2-Amino-3-oxobutanoic acid + NADH + H+ (R01465, EC 1.1.1.103). Catalysed by threonine 3-dehydrogenase: B0X70_24765.
  D-Serine <=> Pyruvate. D-Serine <=> Pyruvate + Ammonia (R00221, EC 4.3.1.18). Catalysed by D-serine dehydratase: B0X70_10135.
  L-Serine => L-Cysteine. L-Serine + Hydrogen sulfide <=> L-Cysteine + H2O (R00891, EC 4.2.1.22). Catalysed by cystathionine beta-synthase: B0X70_03150.
  L-Serine => Phosphatidylserine. CDP-diacylglycerol + L-Serine <=> CMP + Phosphatidylserine (R01800, EC 2.7.8.8). Catalysed by CDP-diacylglycerol---serine O-phosphatidyltransferase: pssA (B0X70_06480); CDP-diacylglycerol---serine O-phosphatidyltransferase: B0X70_22725.
  L-Serine => L-Tryptophan. L-Serine + Indoleglycerol phosphate <=> L-Tryptophan + D-Glyceraldehyde 3-phosphate + H2O (R02722, EC 4.2.1.20). Catalysed by tryptophan synthase alpha chain: B0X70_12525; tryptophan synthase beta chain: B0X70_12520.
  D-Glycerate <=> Hydroxypyruvate. D-Glycerate + NAD+ <=> Hydroxypyruvate + NADH + H+ (R01388, EC 1.1.1.81). Catalysed by glyoxylate/hydroxypyruvate reductase: B0X70_10780.
  D-Glycerate <=> Hydroxypyruvate. D-Glycerate + NADP+ <=> Hydroxypyruvate + NADPH + H+ (R01392, EC 1.1.1.79, 1.1.1.81). Catalysed by glyoxylate/hydroxypyruvate reductase: B0X70_10780.
  D-Glycerate => 2-Phospho-D-glycerate. D-Glycerate + ATP <=> 2-Phospho-D-glycerate + ADP (R08572, EC 2.7.1.165). Catalysed by glycerate 2-kinase: B0X70_20820.
  2-Phospho-D-glycerate <=> 3-Phospho-D-glycerate (R01518, EC 5.4.2.11). Catalysed by 2,3-bisphosphoglycerate-dependent phosphoglycerate mutase: gpmA (B0X70_07660); 2,3-bisphosphoglycerate-dependent phosphoglycerate mutase: B0X70_03320.

[Modules complete in this genome]
  Serine biosynthesis, glycerate-3P => serine (M00020)
  Cysteine biosynthesis, homocysteine + serine => cysteine (M00338)
  Threonine biosynthesis, aspartate => homoserine => threonine (M00018)
  Glycine cleavage system (M00621)
